External stimuli response > symbiont
Selaginella moellendorffii, MapMan bin assignment (PLAZA 5.0)

Identifier: 26.10
Parent bin: External stimuli response
Child terms with annotated genes: External stimuli response > symbiont > symbiosis signalling pathway (19); External stimuli response > symbiont > arbuscule branching (3); External stimuli response > symbiont > lipid biosynthesis (2); External stimuli response > symbiont > solute transport (2)

External stimuli response > symbiont > symbiosis signalling pathway (19):
SMO174G0094, SMO165G0016, SMO353G0224, SMO347G0173, SMO137G0339, SMO147G0303, SMO147G0392, SMO340G0070, SMO351G0438, SMO143G0296, SMO137G0249, SMO134G0291, SMO118G0473, SMO343G0120, SMO358G0514, SMO119G0418, SMO351G0504, SMO141G0305, SMO347G0514

External stimuli response > symbiont > arbuscule branching (3):
SMO347G0378, SMO351G0498, SMO340G0048

External stimuli response > symbiont > lipid biosynthesis (2):
- SMO230G0108
- SMO364G0464

External stimuli response > symbiont > solute transport (2):
SMO276G0003 SMO118G0140
